Organism: Juglans regia
Source: PlantRegMap
Method: promoter scan with the factor's binding motif, no further support

Genes with the motif in their promoter (1032):
WALNUT_00000008, WALNUT_00000056, WALNUT_00000137, WALNUT_00000145, WALNUT_00000195, WALNUT_00000258, WALNUT_00000311, WALNUT_00000326, WALNUT_00000335, WALNUT_00000368, WALNUT_00000397, WALNUT_00000450, WALNUT_00000499, WALNUT_00000534, WALNUT_00000569, WALNUT_00000633, WALNUT_00000669, WALNUT_00000751, WALNUT_00000774, WALNUT_00000820, WALNUT_00000827, WALNUT_00000914, WALNUT_00000934, WALNUT_00000938, WALNUT_00000964,
WALNUT_00000966, WALNUT_00000989, WALNUT_00001006, WALNUT_00001018, WALNUT_00001030, WALNUT_00001144, WALNUT_00001158, WALNUT_00001168, WALNUT_00001243, WALNUT_00001253, WALNUT_00001295, WALNUT_00001301, WALNUT_00001344, WALNUT_00001346, WALNUT_00001436, WALNUT_00001478, WALNUT_00001481, WALNUT_00001489, WALNUT_00001563, WALNUT_00001567, WALNUT_00001581, WALNUT_00001631, WALNUT_00001720, WALNUT_00001741, WALNUT_00001748,
WALNUT_00001837, WALNUT_00001860, WALNUT_00001941, WALNUT_00001942, WALNUT_00001963, WALNUT_00001995, WALNUT_00002015, WALNUT_00002036, WALNUT_00002041, WALNUT_00002098, WALNUT_00002134, WALNUT_00002159, WALNUT_00002169, WALNUT_00002185, WALNUT_00002187, WALNUT_00002210, WALNUT_00002237, WALNUT_00002251, WALNUT_00002252, WALNUT_00002288, WALNUT_00002298, WALNUT_00002303, WALNUT_00002340, WALNUT_00002448, WALNUT_00002537,
WALNUT_00002550, WALNUT_00002639, WALNUT_00002700, WALNUT_00002714, WALNUT_00002898, WALNUT_00002907, WALNUT_00002915, WALNUT_00002923, WALNUT_00003060, WALNUT_00003163, WALNUT_00003184, WALNUT_00003194, WALNUT_00003195, WALNUT_00003232, WALNUT_00003236, WALNUT_00003261, WALNUT_00003266, WALNUT_00003279, WALNUT_00003293, WALNUT_00003298, WALNUT_00003309, WALNUT_00003316, WALNUT_00003325, WALNUT_00003416, WALNUT_00003483,
WALNUT_00003527, WALNUT_00003569, WALNUT_00003613, WALNUT_00003681, WALNUT_00003749, WALNUT_00003769, WALNUT_00003779, WALNUT_00003853, WALNUT_00003862, WALNUT_00003883, WALNUT_00003888, WALNUT_00003893, WALNUT_00003907, WALNUT_00003922, WALNUT_00003928, WALNUT_00003967, WALNUT_00003974, WALNUT_00003990, WALNUT_00004005, WALNUT_00004028, WALNUT_00004029, WALNUT_00004051, WALNUT_00004067, WALNUT_00004092, WALNUT_00004131,
WALNUT_00004136, WALNUT_00004142, WALNUT_00004175, WALNUT_00004219, WALNUT_00004307, WALNUT_00004416, WALNUT_00004421, WALNUT_00004426, WALNUT_00004438, WALNUT_00004475, WALNUT_00004495, WALNUT_00004496, WALNUT_00004529, WALNUT_00004537, WALNUT_00004557, WALNUT_00004568, WALNUT_00004573, WALNUT_00004579, WALNUT_00004602, WALNUT_00004604, WALNUT_00004616, WALNUT_00004620, WALNUT_00004648, WALNUT_00004663, WALNUT_00004676,
WALNUT_00004711, WALNUT_00004721, WALNUT_00004746, WALNUT_00004787, WALNUT_00004788, WALNUT_00004790, WALNUT_00004829, WALNUT_00004879, WALNUT_00004906, WALNUT_00004948, WALNUT_00004953, WALNUT_00004958, WALNUT_00004971, WALNUT_00004979, WALNUT_00004984, WALNUT_00005002, WALNUT_00005021, WALNUT_00005065, WALNUT_00005082, WALNUT_00005094, WALNUT_00005095, WALNUT_00005159, WALNUT_00005187, WALNUT_00005206, WALNUT_00005280,
WALNUT_00005313, WALNUT_00005534, WALNUT_00005538, WALNUT_00005540, WALNUT_00005605, WALNUT_00005622, WALNUT_00005682, WALNUT_00005688, WALNUT_00005755, WALNUT_00005781, WALNUT_00005783, WALNUT_00005792, WALNUT_00005805, WALNUT_00005814, WALNUT_00005817, WALNUT_00005849, WALNUT_00005857, WALNUT_00005887, WALNUT_00005919, WALNUT_00005920, WALNUT_00005943, WALNUT_00005958, WALNUT_00005965, WALNUT_00006051, WALNUT_00006163,
WALNUT_00006167, WALNUT_00006177, WALNUT_00006193, WALNUT_00006194, WALNUT_00006226, WALNUT_00006247, WALNUT_00006260, WALNUT_00006283, WALNUT_00006297, WALNUT_00006301, WALNUT_00006337, WALNUT_00006371, WALNUT_00006399, WALNUT_00006407, WALNUT_00006411, WALNUT_00006414, WALNUT_00006450, WALNUT_00006452, WALNUT_00006486, WALNUT_00006510, WALNUT_00006516, WALNUT_00006520, WALNUT_00006655, WALNUT_00006694, WALNUT_00006696,
WALNUT_00006753, WALNUT_00006760, WALNUT_00006775, WALNUT_00006955, WALNUT_00007011, WALNUT_00007040, WALNUT_00007047, WALNUT_00007056, WALNUT_00007097, WALNUT_00007121, WALNUT_00007133, WALNUT_00007153, WALNUT_00007166, WALNUT_00007171, WALNUT_00007174, WALNUT_00007194, WALNUT_00007207, WALNUT_00007236, WALNUT_00007283, WALNUT_00007311, WALNUT_00007353, WALNUT_00007367, WALNUT_00007378, WALNUT_00007393, WALNUT_00007405,
WALNUT_00007410, WALNUT_00007429, WALNUT_00007497, WALNUT_00007544, WALNUT_00007579, WALNUT_00007580, WALNUT_00007587, WALNUT_00007597, WALNUT_00007694, WALNUT_00007735, WALNUT_00007758, WALNUT_00007816, WALNUT_00007831, WALNUT_00007832, WALNUT_00007846, WALNUT_00007888, WALNUT_00007890, WALNUT_00007892, WALNUT_00007981, WALNUT_00007990, WALNUT_00008021, WALNUT_00008042, WALNUT_00008110, WALNUT_00008187, WALNUT_00008188,
WALNUT_00008211, WALNUT_00008311, WALNUT_00008341, WALNUT_00008359, WALNUT_00008362, WALNUT_00008367, WALNUT_00008449, WALNUT_00008462, WALNUT_00008516, WALNUT_00008640, WALNUT_00008671, WALNUT_00008681, WALNUT_00008694, WALNUT_00008718, WALNUT_00008724, WALNUT_00008732, WALNUT_00008758, WALNUT_00008786, WALNUT_00008889, WALNUT_00008904, WALNUT_00008932, WALNUT_00008938, WALNUT_00008943, WALNUT_00008944, WALNUT_00008947,
WALNUT_00008958, WALNUT_00009035, WALNUT_00009124, WALNUT_00009133, WALNUT_00009261, WALNUT_00009326, WALNUT_00009328, WALNUT_00009381, WALNUT_00009393, WALNUT_00009428, WALNUT_00009466, WALNUT_00009468, WALNUT_00009564, WALNUT_00009566, WALNUT_00009572, WALNUT_00009650, WALNUT_00009679, WALNUT_00009694, WALNUT_00009714, WALNUT_00009753, WALNUT_00009766, WALNUT_00009786, WALNUT_00009848, WALNUT_00009901, WALNUT_00009942,
WALNUT_00009957, WALNUT_00010122, WALNUT_00010126, WALNUT_00010134, WALNUT_00010185, WALNUT_00010194, WALNUT_00010249, WALNUT_00010251, WALNUT_00010257, WALNUT_00010265, WALNUT_00010271, WALNUT_00010276, WALNUT_00010320, WALNUT_00010332, WALNUT_00010338, WALNUT_00010389, WALNUT_00010408, WALNUT_00010456, WALNUT_00010502, WALNUT_00010523, WALNUT_00010534, WALNUT_00010552, WALNUT_00010616, WALNUT_00010671, WALNUT_00010738,
WALNUT_00010783, WALNUT_00010799, WALNUT_00010841, WALNUT_00010855, WALNUT_00010857, WALNUT_00010873, WALNUT_00010879, WALNUT_00010882, WALNUT_00010887, WALNUT_00010889, WALNUT_00010939, WALNUT_00010945, WALNUT_00010956, WALNUT_00010985, WALNUT_00011012, WALNUT_00011059, WALNUT_00011062, WALNUT_00011068, WALNUT_00011072, WALNUT_00011111, WALNUT_00011116, WALNUT_00011117, WALNUT_00011136, WALNUT_00011143, WALNUT_00011152,
WALNUT_00011157, WALNUT_00011193, WALNUT_00011255, WALNUT_00011256, WALNUT_00011293, WALNUT_00011304, WALNUT_00011353, WALNUT_00011380, WALNUT_00011447, WALNUT_00011458, WALNUT_00011461, WALNUT_00011486, WALNUT_00011528, WALNUT_00011561, WALNUT_00011567, WALNUT_00011571, WALNUT_00011576, WALNUT_00011617, WALNUT_00011629, WALNUT_00011662, WALNUT_00011664, WALNUT_00011671, WALNUT_00011689, WALNUT_00011742, WALNUT_00011755,
WALNUT_00011758, WALNUT_00011788, WALNUT_00011789, WALNUT_00011862, WALNUT_00011894, WALNUT_00011920, WALNUT_00011928, WALNUT_00011954, WALNUT_00011967, WALNUT_00011993, WALNUT_00011995, WALNUT_00012000, WALNUT_00012018, WALNUT_00012020, WALNUT_00012030, WALNUT_00012063, WALNUT_00012124, WALNUT_00012136, WALNUT_00012195, WALNUT_00012209, WALNUT_00012241, WALNUT_00012257, WALNUT_00012300, WALNUT_00012352, WALNUT_00012510,
WALNUT_00012551, WALNUT_00012567, WALNUT_00012580, WALNUT_00012595, WALNUT_00012596, WALNUT_00012678, WALNUT_00012708, WALNUT_00012716, WALNUT_00012787, WALNUT_00012800, WALNUT_00012820, WALNUT_00012855, WALNUT_00012856, WALNUT_00012857, WALNUT_00012891, WALNUT_00012898, WALNUT_00012911, WALNUT_00012939, WALNUT_00012944, WALNUT_00012977, WALNUT_00013055, WALNUT_00013071, WALNUT_00013197, WALNUT_00013208, WALNUT_00013271,
WALNUT_00013303, WALNUT_00013319, WALNUT_00013333, WALNUT_00013359, WALNUT_00013394, WALNUT_00013485, WALNUT_00013500, WALNUT_00013565, WALNUT_00013592, WALNUT_00013600, WALNUT_00013656, WALNUT_00013660, WALNUT_00013661, WALNUT_00013664, WALNUT_00013684, WALNUT_00013687, WALNUT_00013743, WALNUT_00013776, WALNUT_00013783, WALNUT_00013826, WALNUT_00013860, WALNUT_00013865, WALNUT_00013883, WALNUT_00013884, WALNUT_00013892,
WALNUT_00013932, WALNUT_00013935, WALNUT_00013936, WALNUT_00013972, WALNUT_00013978, WALNUT_00014003, WALNUT_00014076, WALNUT_00014079, WALNUT_00014091, WALNUT_00014125, WALNUT_00014209, WALNUT_00014220, WALNUT_00014226, WALNUT_00014340, WALNUT_00014358, WALNUT_00014388, WALNUT_00014417, WALNUT_00014430, WALNUT_00014437, WALNUT_00014494, WALNUT_00014508, WALNUT_00014530, WALNUT_00014539, WALNUT_00014541, WALNUT_00014544,
WALNUT_00014555, WALNUT_00014676, WALNUT_00014692, WALNUT_00014701, WALNUT_00014714, WALNUT_00014784, WALNUT_00014809, WALNUT_00014915, WALNUT_00014944, WALNUT_00015009, WALNUT_00015010, WALNUT_00015025, WALNUT_00015109, WALNUT_00015174, WALNUT_00015248, WALNUT_00015255, WALNUT_00015278, WALNUT_00015284, WALNUT_00015286, WALNUT_00015311, WALNUT_00015313, WALNUT_00015378, WALNUT_00015380, WALNUT_00015403, WALNUT_00015415,
WALNUT_00015486, WALNUT_00015534, WALNUT_00015537, WALNUT_00015545, WALNUT_00015569, WALNUT_00015570, WALNUT_00015583, WALNUT_00015626, WALNUT_00015648, WALNUT_00015722, WALNUT_00015779, WALNUT_00015788, WALNUT_00015819, WALNUT_00015836, WALNUT_00015857, WALNUT_00015877, WALNUT_00015880, WALNUT_00015888, WALNUT_00015985, WALNUT_00016021, WALNUT_00016030, WALNUT_00016107, WALNUT_00016233, WALNUT_00016281, WALNUT_00016283,
WALNUT_00016318, WALNUT_00016343, WALNUT_00016352, WALNUT_00016427, WALNUT_00016475, WALNUT_00016477, WALNUT_00016524, WALNUT_00016532, WALNUT_00016533, WALNUT_00016560, WALNUT_00016618, WALNUT_00016622, WALNUT_00016709, WALNUT_00016746, WALNUT_00016750, WALNUT_00016755, WALNUT_00016770, WALNUT_00016789, WALNUT_00016801, WALNUT_00016816, WALNUT_00016844, WALNUT_00016883, WALNUT_00016900, WALNUT_00016948, WALNUT_00016951,
WALNUT_00017010, WALNUT_00017014, WALNUT_00017015, WALNUT_00017017, WALNUT_00017052, WALNUT_00017100, WALNUT_00017130, WALNUT_00017175, WALNUT_00017225, WALNUT_00017280, WALNUT_00017298, WALNUT_00017308, WALNUT_00017315, WALNUT_00017372, WALNUT_00017496, WALNUT_00017568, WALNUT_00017598, WALNUT_00017740, WALNUT_00017756, WALNUT_00017773, WALNUT_00017774, WALNUT_00017775, WALNUT_00017776, WALNUT_00017823, WALNUT_00017840,
WALNUT_00017877, WALNUT_00017913, WALNUT_00017924, WALNUT_00017926, WALNUT_00017971, WALNUT_00017984, WALNUT_00017999, WALNUT_00018031, WALNUT_00018046, WALNUT_00018066, WALNUT_00018078, WALNUT_00018081, WALNUT_00018145, WALNUT_00018226, WALNUT_00018243, WALNUT_00018330, WALNUT_00018369, WALNUT_00018404, WALNUT_00018489, WALNUT_00018496, WALNUT_00018644, WALNUT_00018646, WALNUT_00018764, WALNUT_00018791, WALNUT_00018865,
WALNUT_00018871, WALNUT_00018938, WALNUT_00018949, WALNUT_00018950, WALNUT_00019004, WALNUT_00019030, WALNUT_00019059, WALNUT_00019067, WALNUT_00019188, WALNUT_00019191, WALNUT_00019208, WALNUT_00019236, WALNUT_00019305, WALNUT_00019309, WALNUT_00019336, WALNUT_00019363, WALNUT_00019376, WALNUT_00019416, WALNUT_00019422, WALNUT_00019424, WALNUT_00019479, WALNUT_00019480, WALNUT_00019523, WALNUT_00019564, WALNUT_00019571,
WALNUT_00019588, WALNUT_00019602, WALNUT_00019629, WALNUT_00019637, WALNUT_00019661, WALNUT_00019664, WALNUT_00019671, WALNUT_00019683, WALNUT_00019688, WALNUT_00019700, WALNUT_00019734, WALNUT_00019875, WALNUT_00019877, WALNUT_00019933, WALNUT_00019964, WALNUT_00019992, WALNUT_00020052, WALNUT_00020080, WALNUT_00020110, WALNUT_00020152, WALNUT_00020156, WALNUT_00020170, WALNUT_00020204, WALNUT_00020252, WALNUT_00020260,
WALNUT_00020303, WALNUT_00020307, WALNUT_00020354, WALNUT_00020462, WALNUT_00020497, WALNUT_00020535, WALNUT_00020543, WALNUT_00020551, WALNUT_00020552, WALNUT_00020570, WALNUT_00020622, WALNUT_00020634, WALNUT_00020642, WALNUT_00020663, WALNUT_00020697, WALNUT_00020716, WALNUT_00020742, WALNUT_00020862, WALNUT_00020875, WALNUT_00020881, WALNUT_00020908, WALNUT_00020950, WALNUT_00020974, WALNUT_00021010, WALNUT_00021024,
WALNUT_00021039, WALNUT_00021094, WALNUT_00021159, WALNUT_00021246, WALNUT_00021276, WALNUT_00021378, WALNUT_00021408, WALNUT_00021433, WALNUT_00021436, WALNUT_00021477, WALNUT_00021504, WALNUT_00021507, WALNUT_00021527, WALNUT_00021613, WALNUT_00021619, WALNUT_00021747, WALNUT_00021775, WALNUT_00021812, WALNUT_00021866, WALNUT_00021899, WALNUT_00021945, WALNUT_00021948, WALNUT_00021949, WALNUT_00021952, WALNUT_00021953,
WALNUT_00021993, WALNUT_00022006, WALNUT_00022013, WALNUT_00022063, WALNUT_00022086, WALNUT_00022093, WALNUT_00022103, WALNUT_00022143, WALNUT_00022216, WALNUT_00022235, WALNUT_00022247, WALNUT_00022253, WALNUT_00022261, WALNUT_00022276, WALNUT_00022296, WALNUT_00022300, WALNUT_00022311, WALNUT_00022327, WALNUT_00022331, WALNUT_00022382, WALNUT_00022392, WALNUT_00022455, WALNUT_00022460, WALNUT_00022469, WALNUT_00022474,
WALNUT_00022576, WALNUT_00022583, WALNUT_00022595, WALNUT_00022598, WALNUT_00022603, WALNUT_00022622, WALNUT_00022625, WALNUT_00022681, WALNUT_00022727, WALNUT_00022774, WALNUT_00022824, WALNUT_00022841, WALNUT_00022843, WALNUT_00022861, WALNUT_00022867, WALNUT_00022884, WALNUT_00022905, WALNUT_00022938, WALNUT_00022940, WALNUT_00022977, WALNUT_00023001, WALNUT_00023022, WALNUT_00023029, WALNUT_00023068, WALNUT_00023092,
WALNUT_00023095, WALNUT_00023096, WALNUT_00023119, WALNUT_00023158, WALNUT_00023201, WALNUT_00023353, WALNUT_00023386, WALNUT_00023403, WALNUT_00023413, WALNUT_00023531, WALNUT_00023565, WALNUT_00023578, WALNUT_00023591, WALNUT_00023615, WALNUT_00023657, WALNUT_00023685, WALNUT_00023700, WALNUT_00023775, WALNUT_00023790, WALNUT_00023806, WALNUT_00023839, WALNUT_00023846, WALNUT_00023867, WALNUT_00023909, WALNUT_00023928,
WALNUT_00023948, WALNUT_00023987, WALNUT_00023996, WALNUT_00024001, WALNUT_00024031, WALNUT_00024096, WALNUT_00024109, WALNUT_00024171, WALNUT_00024235, WALNUT_00024260, WALNUT_00024269, WALNUT_00024277, WALNUT_00024299, WALNUT_00024360, WALNUT_00024394, WALNUT_00024409, WALNUT_00024461, WALNUT_00024481, WALNUT_00024495, WALNUT_00024525, WALNUT_00024538, WALNUT_00024581, WALNUT_00024598, WALNUT_00024645, WALNUT_00024701,
WALNUT_00024764, WALNUT_00024844, WALNUT_00024851, WALNUT_00024860, WALNUT_00024870, WALNUT_00024903, WALNUT_00024975, WALNUT_00024980, WALNUT_00025040, WALNUT_00025053, WALNUT_00025068, WALNUT_00025089, WALNUT_00025179, WALNUT_00025212, WALNUT_00025218, WALNUT_00025225, WALNUT_00025236, WALNUT_00025256, WALNUT_00025268, WALNUT_00025328, WALNUT_00025331, WALNUT_00025336, WALNUT_00025363, WALNUT_00025382, WALNUT_00025387,
WALNUT_00025429, WALNUT_00025482, WALNUT_00025517, WALNUT_00025534, WALNUT_00025610, WALNUT_00025623, WALNUT_00025662, WALNUT_00025720, WALNUT_00025734, WALNUT_00025736, WALNUT_00025752, WALNUT_00025824, WALNUT_00025852, WALNUT_00025855, WALNUT_00025900, WALNUT_00025905, WALNUT_00025906, WALNUT_00025932, WALNUT_00025954, WALNUT_00025987, WALNUT_00026012, WALNUT_00026022, WALNUT_00026041, WALNUT_00026052, WALNUT_00026084,
WALNUT_00026087, WALNUT_00026096, WALNUT_00026097, WALNUT_00026110, WALNUT_00026121, WALNUT_00026198, WALNUT_00026229, WALNUT_00026286, WALNUT_00026290, WALNUT_00026388, WALNUT_00026430, WALNUT_00026512, WALNUT_00026565, WALNUT_00026579, WALNUT_00026587, WALNUT_00026668, WALNUT_00026674, WALNUT_00026686, WALNUT_00026706, WALNUT_00026708, WALNUT_00026738, WALNUT_00026775, WALNUT_00026794, WALNUT_00026804, WALNUT_00026826,
WALNUT_00026835, WALNUT_00026839, WALNUT_00026859, WALNUT_00026866, WALNUT_00026911, WALNUT_00026942, WALNUT_00026974, WALNUT_00026988, WALNUT_00027030, WALNUT_00027099, WALNUT_00027147, WALNUT_00027176, WALNUT_00027303, WALNUT_00027336, WALNUT_00027351, WALNUT_00027372, WALNUT_00027385, WALNUT_00027460, WALNUT_00027528, WALNUT_00027551, WALNUT_00027569, WALNUT_00027595, WALNUT_00027679, WALNUT_00027680, WALNUT_00027686,
WALNUT_00027705, WALNUT_00027729, WALNUT_00027758, WALNUT_00027787, WALNUT_00027828, WALNUT_00027831, WALNUT_00027858, WALNUT_00027897, WALNUT_00027914, WALNUT_00027936, WALNUT_00027937, WALNUT_00027965, WALNUT_00027980, WALNUT_00028017, WALNUT_00028022, WALNUT_00028065, WALNUT_00028074, WALNUT_00028236, WALNUT_00028377, WALNUT_00028414, WALNUT_00028436, WALNUT_00028477, WALNUT_00028494, WALNUT_00028509, WALNUT_00028546,
WALNUT_00028571, WALNUT_00028717, WALNUT_00028765, WALNUT_00028798, WALNUT_00028817, WALNUT_00028844, WALNUT_00028862, WALNUT_00028934, WALNUT_00028966, WALNUT_00028996, WALNUT_00029013, WALNUT_00029017, WALNUT_00029023, WALNUT_00029077, WALNUT_00029078, WALNUT_00029106, WALNUT_00029161, WALNUT_00029188, WALNUT_00029287, WALNUT_00029313, WALNUT_00029315, WALNUT_00029384, WALNUT_00029386, WALNUT_00029391, WALNUT_00029465,
WALNUT_00029514, WALNUT_00029543, WALNUT_00029581, WALNUT_00029603, WALNUT_00029642, WALNUT_00029701, WALNUT_00029705, WALNUT_00029786, WALNUT_00029813, WALNUT_00029904, WALNUT_00029951, WALNUT_00030059, WALNUT_00030121, WALNUT_00030138, WALNUT_00030162, WALNUT_00030167, WALNUT_00030191, WALNUT_00030192, WALNUT_00030273, WALNUT_00030362, WALNUT_00030491, WALNUT_00030607, WALNUT_00030655, WALNUT_00030658, WALNUT_00030677,
WALNUT_00030797, WALNUT_00030817, WALNUT_00030869, WALNUT_00030947, WALNUT_00030970, WALNUT_00031156, WALNUT_00031350, WALNUT_00031381, WALNUT_00031449, WALNUT_00031458, WALNUT_00031464, WALNUT_00031482, WALNUT_00031497, WALNUT_00031631, WALNUT_00031660, WALNUT_00031661, WALNUT_00031680, WALNUT_00031740, WALNUT_00031811, WALNUT_00031847, WALNUT_00031892, WALNUT_00031895, WALNUT_00031932, WALNUT_00031937, WALNUT_00032113,
WALNUT_00032162, WALNUT_00032175, WALNUT_00032215, WALNUT_00032237, WALNUT_00032240, WALNUT_00032265, WALNUT_00032276

Regulon: WALNUT_00005376 targets
